N(7)-methylguanine-tRNA biosynthesis in Nocardioides agri

Class: tRNA modification. Proteins placed by automatic annotation (unreviewed entries).

Member: tRNA (guanine(46)-N(7))-methyltransferase (EC 2.1.1.33). Genes: trmB (GON03_08525, A0A6L6XUB3)
  guanosine(46) in tRNA + S-adenosyl-L-methionine = N(7)-methylguanosine(46) in tRNA + S-adenosyl-L-homocysteine [RHEA:42708]
